A KEGG organism pathway
Organism: Nannocystis punicea (Prokaryotes > Bacteria > Myxococcota > Nannocystis)
Projected from a reference pathway through KEGG orthologs, so not all of it need apply to this organism.

[Reaction sequence 1]
Step 1: D-Fructose 6-phosphate + D-Glyceraldehyde 3-phosphate <=> D-Erythrose 4-phosphate + D-Xylulose 5-phosphate (R01067, EC 2.2.1.1). Catalysed by transketolase: tkt (O0S08_03215).
Step 2: D-Erythrose 4-phosphate + D-Fructose 6-phosphate <=> Sedoheptulose 7-phosphate + D-Glyceraldehyde 3-phosphate. Sedoheptulose 7-phosphate + D-Glyceraldehyde 3-phosphate <=> D-Erythrose 4-phosphate + D-Fructose 6-phosphate (R08575, EC 2.2.1.2). Catalysed by transaldolase: fsa (O0S08_48125).
Step 3: Sedoheptulose 7-phosphate + D-Glyceraldehyde 3-phosphate <=> D-Ribose 5-phosphate + D-Xylulose 5-phosphate (R01641, EC 2.2.1.1). Catalysed by transketolase: tkt.
Step 4: D-Xylulose 5-phosphate <=> D-Ribulose 5-phosphate. D-Ribulose 5-phosphate <=> D-Xylulose 5-phosphate (R01529, EC 5.1.3.1). Catalysed by ribulose-phosphate 3-epimerase: rpe (O0S08_05375).
Step 5: D-Ribulose 5-phosphate <=> D-Ribose 5-phosphate. D-Ribose 5-phosphate <=> D-Ribulose 5-phosphate (R01056, EC 5.3.1.6). Catalysed by ribose 5-phosphate isomerase A: rpiA (O0S08_17575); ribose 5-phosphate isomerase B: rpiB (O0S08_16195), O0S08_22380.

[Reaction sequence 2 (genes listed for only part of it)]
Step 1: beta-D-Glucose 6-phosphate => D-Glucono-1,5-lactone 6-phosphate. beta-D-Glucose 6-phosphate + NADP+ <=> D-Glucono-1,5-lactone 6-phosphate + NADPH + H+ (R02736, EC 1.1.1.363, 1.1.1.49). Catalysed by glucose-6-phosphate 1-dehydrogenase: zwf (O0S08_47070). Alternatively: beta-D-Glucose 6-phosphate + NAD+ <=> D-Glucono-1,5-lactone 6-phosphate + NADH + H+ (R10907, EC 1.1.1.363). Catalysed by glucose-6-phosphate 1-dehydrogenase: zwf.
Step 2: D-Glucono-1,5-lactone 6-phosphate => 6-Phospho-D-gluconate. Reaction R02035. No gene is listed for this step.
Step 3: 6-Phospho-D-gluconate => D-Ribulose 5-phosphate. 6-Phospho-D-gluconate + NADP+ <=> D-Ribulose 5-phosphate + CO2 + NADPH + H+ (R01528, EC 1.1.1.44). Catalysed by 6-phosphogluconate dehydrogenase: gndA (O0S08_47060). Alternatively: 6-Phospho-D-gluconate + NAD+ <=> D-Ribulose 5-phosphate + CO2 + NADH + H+ (R10221, EC 1.1.1.343). Catalysed by 6-phosphogluconate dehydrogenase: gndA.
Step 4: D-Ribulose 5-phosphate <=> D-Xylulose 5-phosphate. Reaction R01529 (rpe), as in step 4 of reaction sequence 1.
Step 5: From the product of step 3: D-Ribulose 5-phosphate <=> D-Ribose 5-phosphate. Reaction R01056 (rpiA, rpiB, O0S08_22380), as in step 5 of reaction sequence 1.
Step 6: D-Ribose 5-phosphate + D-Xylulose 5-phosphate <=> Sedoheptulose 7-phosphate + D-Glyceraldehyde 3-phosphate. Reaction R01641 (tkt), as in step 3 of reaction sequence 1.
Step 7: Sedoheptulose 7-phosphate + D-Glyceraldehyde 3-phosphate <=> D-Erythrose 4-phosphate + D-Fructose 6-phosphate. Reaction R08575 (fsa), as in step 2 of reaction sequence 1.
Step 8: D-Erythrose 4-phosphate + D-Xylulose 5-phosphate <=> D-Fructose 6-phosphate + D-Glyceraldehyde 3-phosphate. Reaction R01067 (tkt), as in step 1 of reaction sequence 1.
Step 9: D-Fructose 6-phosphate <=> alpha-D-Glucose 6-phosphate. alpha-D-Glucose 6-phosphate <=> D-Fructose 6-phosphate (R13199, EC 5.3.1.9). Catalysed by glucose-6-phosphate isomerase: O0S08_18800.
Step 10: alpha-D-Glucose 6-phosphate <=> beta-D-Glucose 6-phosphate (R02739, EC 5.3.1.9). Catalysed by glucose-6-phosphate isomerase: O0S08_18800.

[Reaction sequence 3 (genes listed for only part of it)]
Step 1: D-Ribulose 5-phosphate + Formaldehyde <=> D-arabino-Hex-3-ulose 6-phosphate. Reaction R05338. No gene is listed for this step.
Step 2: D-arabino-Hex-3-ulose 6-phosphate <=> D-Fructose 6-phosphate. Reaction R05339. No gene is listed for this step.
Step 3: D-Fructose 6-phosphate => D-Fructose 1,6-bisphosphate. ATP + D-Fructose 6-phosphate <=> ADP + D-Fructose 1,6-bisphosphate (R00756, EC 2.7.1.11). Catalysed by ATP-dependent phosphofructokinase / diphosphate-dependent phosphofructokinase: O0S08_45610.
Step 4: D-Fructose 1,6-bisphosphate <=> D-Glyceraldehyde 3-phosphate. D-Fructose 1,6-bisphosphate <=> Glycerone phosphate + D-Glyceraldehyde 3-phosphate (R01068, EC 4.1.2.13). Catalysed by fructose-bisphosphate aldolase, class II: fbaA (O0S08_46465).

[Further reactions]
D-Ribose 5-phosphate <=> 5-Phospho-alpha-D-ribose 1-diphosphate. ATP + D-Ribose 5-phosphate <=> AMP + 5-Phospho-alpha-D-ribose 1-diphosphate (R01049, EC 2.7.6.1). Catalysed by ribose-phosphate pyrophosphokinase: O0S08_28480.
D-Fructose 6-phosphate <=> D-Fructose 1,6-bisphosphate. Diphosphate + D-Fructose 6-phosphate <=> Orthophosphate + D-Fructose 1,6-bisphosphate (R00764, EC 2.7.1.90). Catalysed by ATP-dependent phosphofructokinase / diphosphate-dependent phosphofructokinase: O0S08_45610.
D-Fructose 1,6-bisphosphate => D-Fructose 6-phosphate. D-Fructose 1,6-bisphosphate + H2O <=> D-Fructose 6-phosphate + Orthophosphate (R00762, EC 3.1.3.11). Catalysed by fructose-1,6-bisphosphatase II / sedoheptulose-1,7-bisphosphatase: glpX (O0S08_49770).
alpha-D-Glucose 6-phosphate <=> beta-D-Fructose 6-phosphate (R02740, EC 5.3.1.9). Catalysed by glucose-6-phosphate isomerase: O0S08_18800.
D-Gluconic acid => 6-Phospho-D-gluconate. ATP + D-Gluconic acid <=> ADP + 6-Phospho-D-gluconate (R01737, EC 2.7.1.12). Catalysed by gluconokinase: O0S08_30135.
D-Glucono-1,5-lactone => D-Gluconic acid. D-Glucono-1,5-lactone + H2O <=> D-Gluconic acid (R01519, EC 3.1.1.17). Catalysed by gluconolactonase: O0S08_09950.
D-Ribose <=> D-Ribose 5-phosphate. ATP + D-Ribose <=> ADP + D-Ribose 5-phosphate (R01051, EC 2.7.1.15). Catalysed by ribokinase: O0S08_02800, O0S08_38165.
beta-D-Glucose <=> D-Glucono-1,5-lactone. beta-D-Glucose + NAD+ <=> D-Glucono-1,5-lactone + NADH + H+ (R01520, EC 1.1.1.47). Catalysed by glucose 1-dehydrogenase: O0S08_30130.
beta-D-Glucose <=> D-Glucono-1,5-lactone. beta-D-Glucose + NADP+ <=> D-Glucono-1,5-lactone + NADPH + H+ (R01521, EC 1.1.1.47). Catalysed by glucose 1-dehydrogenase: O0S08_30130.
2-Deoxy-D-ribose 5-phosphate <=> D-Glyceraldehyde 3-phosphate. 2-Deoxy-D-ribose 5-phosphate <=> D-Glyceraldehyde 3-phosphate + Acetaldehyde (R01066, EC 4.1.2.4). Catalysed by deoxyribose-phosphate aldolase: deoC (O0S08_39625).
Deoxyribose <=> 2-Deoxy-D-ribose 5-phosphate. 2-Deoxy-D-ribose 5-phosphate + ADP <=> Deoxyribose + ATP (R02750, EC 2.7.1.15). Catalysed by ribokinase: O0S08_02800, O0S08_38165.

[Compounds on the reference map, across all species]
Pyruvate; D-Glucose; D-Fructose 6-phosphate; D-Ribose 5-phosphate; D-Glyceraldehyde 3-phosphate; 5-Phospho-alpha-D-ribose 1-diphosphate; D-Ribose; 3-Phospho-D-glycerate; D-Glucono-1,5-lactone; D-Ribulose 5-phosphate; 2-Dehydro-3-deoxy-D-gluconate; beta-D-Glucose; D-Xylulose 5-phosphate; D-Gluconic acid; D-Glycerate; D-Erythrose 4-phosphate; 6-Phospho-D-gluconate; D-Fructose 1,6-bisphosphate; D-Glyceraldehyde; alpha-D-Ribose 1-phosphate; 2-Phospho-D-glycerate; alpha-D-Glucose 6-phosphate; 2-Deoxy-D-ribose 1-phosphate; 2-Deoxy-D-ribose 5-phosphate; D-Ribose 1,5-bisphosphate; beta-D-Glucose 6-phosphate; D-Ribulose 1,5-bisphosphate; 6-Phospho-2-dehydro-D-gluconate; D-Glucono-1,5-lactone 6-phosphate; Deoxyribose; Sedoheptulose; 2-Amino-2-deoxy-D-gluconate; 2-Dehydro-3-deoxy-6-phospho-D-gluconate; Sedoheptulose 7-phosphate; D-arabino-Hex-3-ulose 6-phosphate; 2-Keto-D-gluconic acid; D-Glucosaminate-6-phosphate

This pathway is Pentose phosphate pathway - Nannocystis punicea.
KEGG pathway nann00030
Class: Metabolism > Carbohydrate metabolism

The pentose phosphate pathway is a process of glucose turnover that produces NADPH as reducing equivalents and pentoses as essential parts of nucleotides. There are two different phases in the pathway. One is irreversible oxidative phase in which glucose-6P is converted to ribulose-5P by oxidative decarboxylation, and NADPH is generated. The other is reversible non-oxidative phase in which phosphorylated sugars are interconverted to generate xylulose-5P, ribulose-5P, and ribose-5P. Phosphoribosyl pyrophosphate (PRPP) formed from ribose-5P is an activated compound used in the biosynthesis of histidine and purine/pyrimidine nucleotides. This pathway map also shows the Entner-Doudoroff pathway where 6-P-gluconate is dehydrated and then cleaved into pyruvate and glyceraldehyde-3P.

[Modules complete in this genome]
PRPP biosynthesis, ribose-5P => PRPP (M00005)
Pentose phosphate pathway, non-oxidative phase, fructose-6P => ribose-5P (M00007)

[Related pathways]
Glycolysis / Gluconeogenesis; Pentose and glucuronate interconversions; Galactose metabolism; Purine metabolism; Pyrimidine metabolism; Histidine metabolism; Glyoxylate and dicarboxylate metabolism; Vitamin B6 metabolism
